Cell cycle organisation > organellar DNA replication > DNA gyrase complex > subunit B
Brassica napus, MapMan bin assignment (PLAZA 5.0)

Identifier: 13.5.3.2
Parent bin: Cell cycle organisation > organellar DNA replication > DNA gyrase complex

Genes assigned to this bin (4):
- A03p01540
- A05p38840
- C02p01820
- C05p57880
